A KEGG organism pathway
Organism: Lysinibacillus fusiformis (Prokaryotes > Bacteria > Bacilli > Lysinibacillus)
The steps and any description are KEGG's general ones. This genome's genes are matched to them by orthology.

## Reactions
  3-Hydroxy-3-(4-methylpent-3-en-1-yl)glutaryl-CoA => 7-Methyl-3-oxo-6-octenoyl-CoA. 3-Hydroxy-3-(4-methylpent-3-en-1-yl)glutaryl-CoA <=> 7-Methyl-3-oxo-6-octenoyl-CoA + Acetate (R08090, EC 4.1.3.4). Catalysed by hydroxymethylglutaryl-CoA lyase: HR49_21565, HR49_13490.
  7-Methyl-3-oxo-6-octenoyl-CoA => 5-Methylhex-4-enoyl-CoA. 7-Methyl-3-oxo-6-octenoyl-CoA + CoA <=> 5-Methylhex-4-enoyl-CoA + Acetyl-CoA (R08091, EC 2.3.1.16). Catalysed by acetyl-CoA acyltransferase: HR49_16605, HR49_05040.
  3-Hydroxy-5-methylhex-4-enoyl-CoA => 5-Methyl-3-oxo-4-hexenoyl-CoA. 3-Hydroxy-5-methylhex-4-enoyl-CoA + NAD+ <=> 5-Methyl-3-oxo-4-hexenoyl-CoA + NADH + H+ (R08094, EC 1.1.1.35). Catalysed by 3-hydroxyacyl-CoA dehydrogenase: HR49_04950.
  5-Methyl-3-oxo-4-hexenoyl-CoA => 3-Methylcrotonyl-CoA. 5-Methyl-3-oxo-4-hexenoyl-CoA + CoA <=> 3-Methylcrotonyl-CoA + Acetyl-CoA (R08095, EC 2.3.1.16). Catalysed by acetyl-CoA acyltransferase: HR49_16605, HR49_05040.

This pathway is Pinene, camphor and geraniol degradation - Lysinibacillus fusiformis.
KEGG pathway lfu00907
Class: Metabolism > Metabolism of terpenoids and polyketides
